Priestia megaterium C/CMAD 2.2

Carbohydrate-active enzymes of this genome, by CAZy family (locus or protein name [GenBank protein]).
Taxonomy ID: 1404
Lineage: cellular organisms; Bacteria; Bacillati; Bacillota; Bacilli; Caryophanales; Bacillaceae; Priestia
Glycoside Hydrolases (GH) in 45 proteins; GlycosylTransferases (GT) in 43 proteins; Polysaccharide Lyases (PL) in 1 proteins; Carbohydrate Esterases (CE) in 16 proteins; Carbohydrate-Binding Modules (CBM) in 29 proteins

GH1 (3): ACLSQ1_13850 [XON71556.1]; ACLSQ1_22910 [XON68293.1]; ACLSQ1_22835 (BglA) [XON68279.1]
GH2 (1): ACLSQ1_16940 [XON67148.1]
GH4 (3): ACLSQ1_19890 [XON67707.1]; ACLSQ1_10870 [XON70988.1]; ACLSQ1_09625 [XON70746.1]
GH13 (7): ACLSQ1_18540 [XON67448.1]; ACLSQ1_00125 [XON66552.1]; ACLSQ1_09025 [XON70634.1]; ACLSQ1_12960 [XON71390.1]; ACLSQ1_00145 [XON66555.1]; ACLSQ1_05370 [XON70043.1]; ACLSQ1_10580 (TreC) [XON70930.1]
GH14+CBM20 (1): ACLSQ1_07420 [XON70371.1]
GH23 (2): ACLSQ1_01365 [XON66733.1]; ACLSQ1_09370 [XON70698.1]
GH25 (3): ACLSQ1_17705 [XON67289.1]; ACLSQ1_20050 [XON71844.1]; ACLSQ1_18240 [XON67389.1]
GH31 (1): ACLSQ1_23230 [XON68355.1]
GH32 (4): ACLSQ1_00595 [XON66614.1]; ACLSQ1_13535 [XON71499.1]; ACLSQ1_25295 [XON68733.1]; ACLSQ1_13675 [XON71792.1]
GH32+CBM66+CBM38+GH32+CBM66 (1): ACLSQ1_13715 [XON71533.1]
GH36 (1): ACLSQ1_08015 [XON70466.1]
GH38 (1): ACLSQ1_00150 [XON66556.1]
GH39 (2): ACLSQ1_01310 [XON66724.1]; ACLSQ1_11445 [XON71099.1]
GH42 (1): ACLSQ1_15705 [XON66911.1]
GH57+GT4 (1): ACLSQ1_28565 [XON69366.1]
GH65 (1): ACLSQ1_00090 [XON66546.1]
GH68 (2): ACLSQ1_13530 [XON71498.1]; ACLSQ1_13685 [XON71527.1]
GH170 (2): ACLSQ1_10885 [XON70991.1]; ACLSQ1_10220 [XON70861.1]
GH176 (1): ACLSQ1_25670 [XON68802.1]
GHnc (1): ACLSQ1_00335 [XON66590.1]
GT1 (3): ACLSQ1_22335 [XON68180.1]; ACLSQ1_13255 [XON71444.1]; ACLSQ1_21620 [XON68042.1]
GT2 (12): ACLSQ1_10480 [XON70910.1]; ACLSQ1_20830 [XON67888.1]; ACLSQ1_25865 [XON68841.1]; ACLSQ1_28675 [XON71958.1]; ACLSQ1_28690 [XON71961.1]; ACLSQ1_05265 [XON70023.1]; ACLSQ1_16180 [XON67004.1]; ACLSQ1_22990 (fragment) [XON68309.1]; ACLSQ1_25150 (PgaC) [XON68704.1]; ACLSQ1_28835 [XON71990.1]; ACLSQ1_16665 [XON67095.1]; ACLSQ1_28705 [XON71964.1]
GT2+GT2 (2): ACLSQ1_25430 [XON68758.1]; ACLSQ1_25420 [XON68756.1]
GT4 (10): ACLSQ1_11365 [XON71084.1]; ACLSQ1_05260 [XON70022.1]; ACLSQ1_28685 [XON71960.1]; ACLSQ1_28665 [XON71956.1]; ACLSQ1_12705 (BshA) [XON71340.1]; ACLSQ1_28680 [XON71959.1]; ACLSQ1_03435 [XON69696.1]; ACLSQ1_28740 [XON71971.1]; ACLSQ1_11355 [XON71082.1]; ACLSQ1_11370 [XON71085.1]
GT5 (1): ACLSQ1_03615 (GlgA) [XON69730.1]
GT26 (1): ACLSQ1_04795 [XON69931.1]
GT28 (4): ACLSQ1_21225 [XON67964.1]; ACLSQ1_14215 [XON71619.1]; ACLSQ1_20910 [XON67904.1]; ACLSQ1_04275 [XON69834.1]
GT35 (1): ACLSQ1_03610 [XON69729.1]
GT51 (4): ACLSQ1_12780 [XON71355.1]; ACLSQ1_05125 [XON69995.1]; ACLSQ1_20930 [XON67908.1]; ACLSQ1_08720 [XON70596.1]
GT119 (4): ACLSQ1_27405 (SpovE) [XON69139.1]; ACLSQ1_26115 [XON68891.1]; ACLSQ1_01010 (FtsW) [XON66652.1]; ACLSQ1_12610 [XON71321.1]
PL9 (1): ACLSQ1_14510 (fragment) [XON71675.1]
CE4 (13): ACLSQ1_15935 [XON66956.1]; ACLSQ1_16010 [XON66971.1]; ACLSQ1_25470 [XON68766.1]; ACLSQ1_20920 [XON67906.1]; ACLSQ1_22980 [XON68307.1]; ACLSQ1_28985 [XON71913.1]; ACLSQ1_14220 [XON71620.1]; ACLSQ1_06465 (PdaB) [XON70224.1]; ACLSQ1_25140 [XON68702.1]; ACLSQ1_16225 [XON67013.1]; ACLSQ1_07580 (PdaA) [XON70402.1]; ACLSQ1_26735 [XON69011.1]; ACLSQ1_00685 [XON66489.1]
CE9 (1): ACLSQ1_11655 (NagA) [XON71139.1]
CE14 (1): ACLSQ1_12700 (Bshb1) [XON71339.1]
CEnc (1): ACLSQ1_24075 [XON68507.1]
CBM41+CBM41+CBM48+GH13 (1): ACLSQ1_16255 (PulA) [XON67019.1]
CBM50 (11): ACLSQ1_02385 (SafA) [XON69495.1]; ACLSQ1_27845 [XON69226.1]; ACLSQ1_20895 [XON67901.1]; ACLSQ1_01370 [XON66734.1]; ACLSQ1_02540 (SpoviD) [XON69526.1]; ACLSQ1_12200 [XON71241.1]; ACLSQ1_19710 [XON67675.1]; ACLSQ1_26500 [XON68967.1]; ACLSQ1_25935 (SafA) [XON68855.1]; ACLSQ1_12360 [XON71273.1]; ACLSQ1_16820 [XON67126.1]
CBM50+CBM50 (4): ACLSQ1_08115 [XON70481.1]; ACLSQ1_22040 [XON68124.1]; ACLSQ1_20900 [XON67902.1]; ACLSQ1_21790 [XON68074.1]
CBM50+CBM50+CBM50 (2): ACLSQ1_04820 [XON69936.1]; ACLSQ1_17490 [XON67248.1]
CBM50+CBM50+GH18 (3): ACLSQ1_14440 [XON71661.1]; ACLSQ1_13250 [XON71443.1]; ACLSQ1_05690 [XON70095.1]
CBM68+CBM48+GH13 (1): ACLSQ1_03320 (PulA) [XON69673.1]
CBMnc (1): ACLSQ1_09545 [XON70731.1]
CBMnc+GH13 (1): ACLSQ1_03630 (GlgB) [XON69733.1]